External stimuli response > temperature > cold response > ICE-CBF cold acclimation transcriptional cascade > transcription factor (CBF/DREB1)
Cucumis sativus L., MapMan bin assignment (PLAZA 5.0)

Identifier: 26.4.3.4.2
Parent bin: External stimuli response > temperature > cold response > ICE-CBF cold acclimation transcriptional cascade

Genes assigned to this bin (3):
- CsaV3_3G016760
- CsaV3_5G003250
- CsaV3_5G005890
